A KEGG organism pathway
Organism: Methylocystis sp. MJC1 (Prokaryotes > Bacteria > Alphaproteobacteria > Methylocystis)
The steps and any description are KEGG's general ones. This genome's genes are matched to them by orthology.
Only part of this genome's gene assignments is listed here.

[Genes]
OGR47_04845: phospholipase C, phosphocholine-specific [K01114; EC 3.1.4.3]
OGR47_15075: 3-deoxy-7-phosphoheptulonate synthase class II [K01626; EC 2.5.1.54]
trpE (OGR47_08130): (GenBank) anthranilate synthase component I [K01657; EC 4.1.3.27]
OGR47_08070: aminodeoxychorismate\/anthranilate synthase component II [K01658; EC 4.1.3.27]
OGR47_17375: AMP-binding protein [K01897; EC 6.2.1.3]
secA (OGR47_17025): (GenBank) preprotein translocase subunit SecA [K03070; EC 7.4.2.8]
secB (OGR47_18660): preprotein translocase subunit SecB [K03071]
secE (OGR47_01970): preprotein translocase subunit SecE [K03073]
secG (OGR47_16180): preprotein translocase subunit SecG [K03075]
secY (OGR47_16485): preprotein translocase subunit SecY [K03076]
ffh (OGR47_00400): (GenBank) signal recognition particle protein [K03106; EC 3.6.5.4]
ftsY (OGR47_05915): fused signal recognition particle receptor [K03110]
yajC (OGR47_12995): preprotein translocase subunit YajC [K03210]
yidC (OGR47_14260): YidC/Oxa1 family membrane protein insertase [K03217]
hfq (OGR47_09725): host factor-I protein [K03666]
OGR47_18120: PhzF family phenazine biosynthesis protein [K06998; EC 5.3.3.17]
ribD (OGR47_12150): (GenBank) bifunctional diaminohydroxyphosphoribosylaminopyrimidine deaminase\/5-amino-6-(5-phosphoribosylamino)uracil reductase RibD [K11752; EC 3.5.4.26, 1.1.1.193]
OGR47_17845: efflux transporter outer membrane subunit [K18139]
OGR47_07885: autoinducer synthesis protein [K22968; EC 2.3.1.184]

The pathway described above: Quorum sensing - Methylocystis sp. MJC1
KEGG pathway memc02024
Class: Cellular Processes > Cellular community - prokaryotes
